Organism: Methanococcoides burtonii DSM 6242. Proteins placed by automatic annotation (unreviewed entries).

Member: 5-amino-6-(D-ribitylamino)uracil--L-tyrosine 4-hydroxyphenyl transferase (EC 2.5.1.147). Genes: cofH (Mbur_1304, Q12WF4)
  5-amino-6-(D-ribitylamino)uracil + L-tyrosine + S-adenosyl-L-methionine = 5-amino-5-(4-hydroxybenzyl)-6-(D-ribitylimino)-5,6-dihydrouracil + 2-iminoacetate + 5'-deoxyadenosine + L-methionine + H(+) [RHEA:55200]

Pathway: coenzyme F0 biosynthesis (cofactor biosynthesis) in Methanococcoides burtonii DSM 6242.
